Organism: Oropetium thomaeum
Source: OthomaeumCyc enzyme list, placed on PMN pathways by enzyme name (computationally predicted pathway/genome database)

Reaction steps:
1. S-adenosyl-L-methionine + orcinol => H+ + 3-methoxy 5 hydroxytoluene + S-adenosyl-L-homocysteine (EC 2.1.1.6)
   enzyme: orcinol O-methyltransferase, encoded by Oropetium_20150105_26252
2. S-adenosyl-L-methionine + 3-methoxy 5 hydroxytoluene => H+ + 3,5-dimethoxytoluene + S-adenosyl-L-homocysteine (EC 2.1.1.-)
   enzyme: 3-methoxy-5-hydroxytoluene O-methyltransferase, encoded by Oropetium_20150105_26252

Genes (1): Oropetium_20150105_26252

This is the pathway 3,5-dimethoxytoluene biosynthesis

Identifier: PWY-7076
Synonyms: DMT biosynthesis
Pathway class: Aromatic Compound Biosynthesis; Aroma Compound Biosynthesis
Expected taxonomic range: Spermatophyta
Expected taxonomic range: Spermatophyta
References: PMID 12123815, 16233496, 12177504, 16361520, 18413608

Summary (from the reference record of this pathway):
Research in floral scent has been intensified over the last few decades indicating its importance for biological (pollination, defense), economical (perfume) and breeding (ornamental plants) purposes. Currently, 1719 volatile compounds involved in emitting floral scent comprising 991 species from 90 families and 38 orders have been listed. Amongst them roses with more than 25.000 cultivars make up an important part and research on scent, color and durability has shed some light on the biosynthesis of the main scents found in roses [PMID 12123815] [PMID 16233496] [PMID 12177504]. Modern roses have been derived from European and Chinese roses, all of them being different in the chemical compounds they emit as scent. Chinese roses produce aromatic compounds such as 3,5-dimethoxytoluene (DMT) (this pathway) and 1,3,5-trimethoxybenzene (TMB) (see 1,3,5-trimethoxybenzene biosynthesis) whereas European roses predominantly emit 2-phenylethanol (see phenylethanol biosynthesis) and monoterpenes. In modern roses as a result of a long and intensive history of breeding, both 1,3,5-trimethoxybenzene and 3,5-dimethoxytoluene occur emanating the typical "tea aroma' scent [PMID 16361520] [PMID 18413608]. A number of O-methyltransferases have been identified which catalyze in vitro the two steps of the DMT pathway. It has been demonstrated that in dependence of the availability of substrates the orcinol O-methyltransferases (OOMT's) carry out steps in both DMT- and 1,3,5-trimethoxybenzene biosynthesis which underlines their enzymatic multifunctionality. Based upon the different catalytic properties of OOMT1 and OOMT2 from Rose x hybrid [PMID 12177504] the sequential methylation of orcinol to 3,5-dimethoxytoluene could be demonstrated. Interestingly, only a single amino acid polymorphism in the phenolic substrate binding site seems to be responsible for the different catalytic efficiency of OMT1 and OMT2 towards their preferred substrates [PMID 18413608]. Other orcinol O-methyltransferases were involved in the formation of 3-methoxy-5-hydroxytoluene (this pathway) as well as in the formation of 3,5-dimethoxyphenol (see 1,3,5-trimethoxybenzene biosynthesis) [PMID 12123815] indicating their possible involvement in both pathways.
